(S)-3-hydroxy-3-methylglutaryl-CoA degradation in Pandoraea thiooxydans

Class: Metabolic intermediate metabolism. Proteins placed by automatic annotation (unreviewed entries).

Sub-pathway: acetoacetate from (S)-3-hydroxy-3-methylglutaryl-CoA
Step 1 of 1: hydroxymethylglutaryl-CoA lyase (EC 4.1.3.4). Genes: ABW99_14950 (A0A0G3EU72)
  (3S)-3-hydroxy-3-methylglutaryl-CoA = acetoacetate + acetyl-CoA [RHEA:24404]
